Organism: Methylovirgula ligni BW863, genome GCF_004135935.1 (Alphaproteobacteria); 10 of 12 orthologous groups of one pathway present.

- CpaA, Flp/Tad pilus assembly peptidase CpaA/TadV (COG4960): CWB41_RS01185 (WP_115835798.1, 169 aa)
- CpaB, Flp/Tad pilus assembly protein CpaB/RcpC (COG3745): CWB41_RS01190 (WP_115835797.1, 266 aa)
- CpaC, Flp/Tad pilus assembly secretin CpaC/RcpA (COG4964): CWB41_RS01175 (WP_115835800.1, 155 aa), CWB41_RS01195 (WP_115835796.1, 478 aa)
- CpaE, Flp/Tad pilus assembly ATPase CpaE/TadZ, contains N-terminal REC/TadZ_N domain (COG4963): CWB41_RS01205 (WP_115835794.1, 414 aa)
- CpaF, Flp/Tad pilus assembly ATPase CpaF/TadA (COG4962): CWB41_RS01210 (WP_115835793.1, 481 aa), CWB41_RS05385 (WP_115835233.1, 337 aa)
- Flp, Flp/Tad pilus pilin protein Flp (COG3847): CWB41_RS01180 (WP_115835799.1, 53 aa), CWB41_RS04295 (WP_115835416.1, 54 aa), CWB41_RS14995 (WP_115836182.1, 54 aa)
- TadB, Flp/Tad pilus assembly platform protein TadB (COG4965): CWB41_RS01215 (WP_115835792.1, 323 aa)
- TadC, Flp/Tad pilus assembly platform protein TadC (COG2064): CWB41_RS01220 (WP_115835791.1, 323 aa)
- TadD, Flp/Tad pilus assembly pilotin TadD, contains TPR repeats (COG5010): CWB41_RS01225 (WP_245411194.1, 285 aa), CWB41_RS01505 (WP_165203910.1, 785 aa), CWB41_RS07280 (WP_115834903.1, 1006 aa), CWB41_RS11565 (WP_245411272.1, 597 aa)
- TadE, Flp/Tad pilus assembly protein TadE/TadG (TadG includes C-terminal von Willebrand factor A (vWFA) domain) (COG4961): CWB41_RS14735 (WP_115836223.1, 200 aa), CWB41_RS14740 (WP_165204387.1, 175 aa), CWB41_RS14745 (WP_115836221.1, 552 aa), CWB41_RS15060 (WP_115836171.1, 147 aa), CWB41_RS15065 (WP_115836170.1, 177 aa)
Not found in this genome: RcpB (COG6008), TadF (COG6007)

Pathway or system: Flp/Tad pili.
